Carnitine biosynthesis in Fusarium longipes

Class: Amine and polyamine biosynthesis. Proteins placed by automatic annotation (unreviewed entries).

Member: trimethyllysine dioxygenase (EC 1.14.11.8). Genes: FLONG3_1912 (A0A395T5H7)
  N(6),N(6),N(6)-trimethyl-L-lysine + 2-oxoglutarate + O2 = (3S)-3-hydroxy-N(6),N(6),N(6)-trimethyl-L-lysine + succinate + CO2 [RHEA:14181]
